Organism: Oryza sativa Kitaake
Source: MapMan bin assignment (PLAZA 5.0)

Cofactor (1):
OsKitaake02g383100

Cofactor (1):
OsKitaake04g321300

Cofactor (1):
OsKitaake02g207800

Cofactor (1):
OsKitaake10g154300

Cofactor (1):
OsKitaake05g004200

MapMan bin: Cytoskeleton organisation > actin and tubulin folding > post-CCT Tubulin folding pathway > TFC tubulin folding cofactors
Identifier: 20.3.3.1
Parent bin: Cytoskeleton organisation > actin and tubulin folding > post-CCT Tubulin folding pathway
Child terms with annotated genes: Cytoskeleton organisation > actin and tubulin folding > post-CCT Tubulin folding pathway > TFC tubulin folding cofactors > cofactor (TFC-A) (1); Cytoskeleton organisation > actin and tubulin folding > post-CCT Tubulin folding pathway > TFC tubulin folding cofactors > cofactor (TFC-B) (1); Cytoskeleton organisation > actin and tubulin folding > post-CCT Tubulin folding pathway > TFC tubulin folding cofactors > cofactor (TFC-C) (1); Cytoskeleton organisation > actin and tubulin folding > post-CCT Tubulin folding pathway > TFC tubulin folding cofactors > cofactor (TFC-D) (1); Cytoskeleton organisation > actin and tubulin folding > post-CCT Tubulin folding pathway > TFC tubulin folding cofactors > cofactor (TFC-E) (1)
